# Secondary metabolism > terpenoids

Organism: Sorghum bicolor
Source: MapMan bin assignment (PLAZA 5.0)

Secondary metabolism > terpenoids > mevalonate pathway (14):
- LOC8077981 (hydroxymethylglutaryl-CoA synthase)
- LOC110431943 (acetyl-CoA acetyltransferase, cytosolic 1-like)
- LOC8071789 (3-hydroxy-3-methylglutaryl-coenzyme A reductase 1)
- LOC8054742 (3-hydroxy-3-methylglutaryl-coenzyme A reductase 3)
- LOC8079086 (acetyl-CoA acetyltransferase, cytosolic 1)
- LOC8085202 (mevalonate kinase)
- LOC8076958 (isopentenyl-diphosphate Delta-isomerase I)
- LOC8078841 (phosphomevalonate kinase, peroxisomal)
- LOC8057903 (3-hydroxy-3-methylglutaryl-coenzyme A reductase 3)
- LOC110433071 (hydroxymethylglutaryl-CoA synthase-like)
- LOC110437679 (acetyl-CoA acetyltransferase, cytosolic 1-like)
- LOC8083094 (diphosphomevalonate decarboxylase MVD2, peroxisomal)
- LOC8081719 (isopentenyl-diphosphate Delta-isomerase I)
- LOC8057865 (hydroxymethylglutaryl-CoA synthase)

Secondary metabolism > terpenoids > methylerythritol phosphate (MEP) pathway (12):
- LOC8072432 (4-hydroxy-3-methylbut-2-en-1-yl diphosphate synthase (ferredoxin), chloroplastic)
- LOC8070720 (probable 1-deoxy-D-xylulose-5-phosphate synthase, chloroplastic)
- LOC8076034 (2-C-methyl-D-erythritol 2,4-cyclodiphosphate synthase, chloroplastic)
- LOC8063654 (probable 1-deoxy-D-xylulose-5-phosphate synthase 2, chloroplastic)
- LOC8071527 (xylulose kinase)
- LOC8055258 (4-diphosphocytidyl-2-C-methyl-D-erythritol kinase, chloroplastic)
- LOC8062447 (2-C-methyl-D-erythritol 4-phosphate cytidylyltransferase, chloroplastic)
- LOC110433457 (1-deoxy-D-xylulose 5-phosphate reductoisomerase, chloroplastic)
- LOC8063547 (xylulose kinase)
- LOC8085126 (1-deoxy-D-xylulose-5-phosphate synthase 1, chloroplastic)
- LOC8059949 (4-hydroxy-3-methylbut-2-enyl diphosphate reductase, chloroplastic)
- LOC8063650 (probable 1-deoxy-D-xylulose-5-phosphate synthase 2, chloroplastic)

Secondary metabolism > terpenoids > isoprenyl diphosphate biosynthesis (6):
LOC8058355, LOC8061092, LOC8068071, LOC8076053, LOC8080492, LOC8085070

Secondary metabolism > terpenoids > terpene biosynthesis (52):
LOC110434442 LOC110434455 LOC110434906 LOC110436943 LOC8060013 LOC8060579 LOC8062668 LOC8062823 LOC8064523 LOC8064550 LOC8065973 LOC8067302 LOC8067303 LOC8067848 LOC8068660 LOC8069658 LOC8069660 LOC8069958 LOC8070050 LOC8070253 LOC8072161 LOC8072983 LOC8073228 LOC8074270 LOC8075651
LOC8076542 LOC8076547 LOC8076783 LOC8079244 LOC8080793 LOC8080876 LOC8080877 LOC8081467 LOC8081578 LOC8082657 LOC8083139 LOC8083449 LOC8084393 LOC8085003 LOC8085230 LOC8085232 LOC8085234 Sobic.001G369200 Sobic.002G065600 Sobic.002G142300 Sobic.003G368600 Sobic.004G019000 Sobic.004G037200 Sobic.005G109500 Sobic.006G010301
Sobic.010G253500 Sobic.010G254000

Secondary metabolism > terpenoids > cycloartenol biosynthesis (4):
- LOC8056854 (squalene monooxygenase)
- LOC8061131 (squalene synthase)
- LOC8062823 (cycloartenol synthase)
- Sobic.004G037200

Secondary metabolism > terpenoids > carotenoid biosynthesis (22):
LOC8067092, LOC8078415, LOC8055312, LOC8070802, LOC110434687, LOC110429871, LOC8078213, LOC8077239, LOC110436123, LOC8076123, LOC8080590, LOC8077659, LOC110434011, LOC8071921, LOC8060428, LOC8071920, LOC110431022, LOC8071947, LOC8071502, LOC8071375, LOC110436156, LOC8058776

Identifier: 9.1
Parent bin: Secondary metabolism
Child terms with annotated genes: Secondary metabolism > terpenoids > mevalonate pathway (14); Secondary metabolism > terpenoids > methylerythritol phosphate (MEP) pathway (12); Secondary metabolism > terpenoids > isoprenyl diphosphate biosynthesis (6); Secondary metabolism > terpenoids > terpene biosynthesis (52); Secondary metabolism > terpenoids > cycloartenol biosynthesis (4); Secondary metabolism > terpenoids > carotenoid biosynthesis (22)
